Vitamin B6 metabolism - Allobaculum mucilyticum
KEGG pathway amuo00750
Organism: Allobaculum mucilyticum (Prokaryotes > Bacteria > other Bacillota > Allobaculum)
Projected from a reference pathway through KEGG orthologs, so not all of it need apply to this organism.
Class: Metabolism > Metabolism of cofactors and vitamins

Reactions
* 2-Oxo-3-hydroxy-4-phosphobutanoate <=> O-Phospho-4-hydroxy-L-threonine. O-Phospho-4-hydroxy-L-threonine + 2-Oxoglutarate <=> 2-Oxo-3-hydroxy-4-phosphobutanoate + L-Glutamate (R05085, EC 2.6.1.52). Catalysed by phosphoserine aminotransferase: serC (KWG62_10775).
* O-Phospho-4-hydroxy-L-threonine => 4-Hydroxy-L-threonine. O-Phospho-4-hydroxy-L-threonine + H2O <=> 4-Hydroxy-L-threonine + Orthophosphate (R05086, EC 4.2.3.1). Catalysed by threonine synthase: thrC (KWG62_02350).
* Pyridoxal => Pyridoxal phosphate. ATP + Pyridoxal <=> ADP + Pyridoxal phosphate (R00174, EC 2.7.1.35). Catalysed by pyridoxine kinase: KWG62_13015.
* Pyridoxine => Pyridoxine phosphate. ATP + Pyridoxine <=> ADP + Pyridoxine phosphate (R01909, EC 2.7.1.35). Catalysed by pyridoxine kinase: KWG62_13015.
* Pyridoxamine => Pyridoxamine phosphate. ATP + Pyridoxamine <=> ADP + Pyridoxamine phosphate (R02493, EC 2.7.1.35). Catalysed by pyridoxine kinase: KWG62_13015.
